Target: Qki
Organism: Rattus norvegicus (translated from human by orthology)
Identifier: F1LMH5

Regulation collected from pathway and interaction resources:
1. Signalling regulators without a cited paper, each activates Qki: A0A8I6A6S0, Fgr, Hck [Wang]
2. A0A0G2JSI8 regulates transcription of Qki [HTRIdb; PMID 20610535]
3. Foxp3 regulates transcription of Qki [HTRIdb; PMID 20554955]
4. Binding partners, no direction known: A0A0G2K9I8 [HPRD, SPIKE; PMID 12529443, 16713569]; A0A8I5ZL88 [Lit-BM-17, SPIKE; PMID 16713569]; A6HYZ2 [HPRD, SPIKE; PMID 16713569]; A6JU26 [HPRD, IntAct, SPIKE; PMID 16713569, 25416956]; D3ZCS3 [HPRD, SPIKE; PMID 16713569]; Depp1 [HPRD, SPIKE; PMID 16713569]; F8WG62 [HPRD, HuRI, IntAct, Lit-BM-17, SPIKE; PMID 16189514, 16713569, 25416956, 29892012]; Hcls1 [HPRD, SPIKE; PMID 16713569]; LOC100359916 [HPRD, HuRI, IntAct, Lit-BM-17, SPIKE; PMID 16189514, 16713569, 25416956, 29892012]; Pcbp1 [HPRD, IntAct, Lit-BM-17, SPIKE; PMID 16713569]; Pcbp2 [HINT, HPRD, Lit-BM-17, SPIKE; PMID 34133714, 16713569]; Prmt1 [HPRD, SPIKE; PMID 12529443, 16713569]; Psmf1 [HPRD, SPIKE; PMID 16713569]; Ptbp1 [HINT, HPRD, IntAct, Lit-BM-17, SPIKE; PMID 34133714, 16713569, 22365833]; Ptbp2 [HPRD, Lit-BM-17, SPIKE; PMID 16713569, 22365833]; Rbfox2 [HINT, HPRD, IntAct, Lit-BM-17, SPIKE; PMID 30217970, 33961781, 34133714, 16713569, 22365833, 26186194]; Rbpms [HINT, HPRD, IntAct, Lit-BM-17, SPIKE; PMID 30217970, 34133714, 16713569, 25416956]; Rnf138 [HPRD, SPIKE; PMID 16713569]; Snrpa [HINT, IntAct; PMID 34133714, 25416956]; Thap1 [HPRD, SPIKE; PMID 16713569]; Ush1c [HPRD, SPIKE; PMID 16713569]